Mycobactin biosynthesis in Streptomyces davaonensis JCM 4913

Class: Siderophore biosynthesis. Proteins placed by automatic annotation (unreviewed entries).

Other members. Genes: BN159_2647 (K4QTU8), BN159_4678 (K4R7H2), BN159_5486 (K4R9W9)
